MapMan bin: Protein homeostasis > ubiquitin-proteasome system > ubiquitin-fold protein conjugation > RING E3 ubiquitin ligase activities > RING-HC-class > E3 ubiquitin ligase *(SINA)
Species: Solanum tuberosum
Database: MapMan bin assignment (Mercator4 v7, UniTato)
Identifier: 19.2.2.8.2.8
Parent bin: Protein homeostasis > ubiquitin-proteasome system > ubiquitin-fold protein conjugation > RING E3 ubiquitin ligase activities > RING-HC-class

Genes assigned to this bin (11):
- Soltu.DM.01G001740
- Soltu.DM.01G035140
- Soltu.DM.02G012900
- Soltu.DM.03G004840
- Soltu.DM.03G004860
- Soltu.DM.03G022450
- Soltu.DM.05G020180
- Soltu.DM.06G013810
- Soltu.DM.10G005410
- Soltu.DM.10G026820
- Soltu.DM.12G000180
